# Lipoic acid metabolism - Lacinutrix sp. Bg11-31
KEGG pathway laci00785
Organism: Lacinutrix sp. Bg11-31 (Prokaryotes > Bacteria > Bacteroidota > Lacinutrix)
The steps and any description are KEGG's general ones. This genome's genes are matched to them by orthology.
Class: Metabolism > Metabolism of cofactors and vitamins

Pyruvate oxidation, pyruvate => acetyl-CoA (module M00307, complete in this genome):
1) Pyruvate + Thiamin diphosphate => 2-(alpha-Hydroxyethyl)thiamine diphosphate. Pyruvate + Thiamin diphosphate <=> 2-(alpha-Hydroxyethyl)thiamine diphosphate + CO2 (R00014, EC 1.2.4.1). Catalysed by pyruvate dehydrogenase E1 component subunit alpha: pdhA (CW733_00105); pyruvate dehydrogenase E1 component subunit beta: CW733_14985.
2) 2-(alpha-Hydroxyethyl)thiamine diphosphate + Enzyme N6-(lipoyl)lysine <=> [Dihydrolipoyllysine-residue acetyltransferase] S-acetyldihydrolipoyllysine + Thiamin diphosphate (R03270, EC 1.2.4.1). Catalysed by pyruvate dehydrogenase E1 component subunit alpha: pdhA; pyruvate dehydrogenase E1 component subunit beta: CW733_14985.
3) [Dihydrolipoyllysine-residue acetyltransferase] S-acetyldihydrolipoyllysine => Acetyl-CoA + Enzyme N6-(dihydrolipoyl)lysine. Acetyl-CoA + Enzyme N6-(dihydrolipoyl)lysine <=> CoA + [Dihydrolipoyllysine-residue acetyltransferase] S-acetyldihydrolipoyllysine (R02569, EC 2.3.1.12). Catalysed by pyruvate dehydrogenase E2 component (dihydrolipoyllysine-residue acetyltransferase): CW733_00110.
* Alternative to steps 1-3: Pyruvate => Acetyl-CoA. Pyruvate + CoA + NAD+ <=> Acetyl-CoA + CO2 + NADH + H+ (R00209, EC 1.2.1.104). Catalysed by pyruvate dehydrogenase E1 component subunit alpha: pdhA; pyruvate dehydrogenase E1 component subunit beta: CW733_14985; dihydrolipoyl dehydrogenase: lpdA (CW733_03365), lpdA (CW733_05725); pyruvate dehydrogenase E2 component (dihydrolipoyllysine-residue acetyltransferase): CW733_00110.
4) Enzyme N6-(dihydrolipoyl)lysine <=> Enzyme N6-(lipoyl)lysine. Enzyme N6-(dihydrolipoyl)lysine + NAD+ <=> Enzyme N6-(lipoyl)lysine + NADH + H+ (R07618, EC 1.8.1.4). Catalysed by dihydrolipoyl dehydrogenase: lpdA.

Lipoic acid biosynthesis, plants and bacteria, octanoyl-ACP => dihydrolipoyl-E2/H (module M00881, complete in this genome):
1) Octanoyl-[acp] => [Lipoyl-carrier protein E2]-N6-octanoyl-L-lysine. Octanoyl-[acp] + Lipoyl-carrier protein E2 <=> [Lipoyl-carrier protein E2]-N6-octanoyl-L-lysine + Acyl-carrier protein (R12427, EC 2.3.1.181). Catalysed by lipoyl(octanoyl) transferase: CW733_16270.
2) [Lipoyl-carrier protein E2]-N6-octanoyl-L-lysine => Enzyme N6-(dihydrolipoyl)lysine. [Lipoyl-carrier protein E2]-N6-octanoyl-L-lysine + [Fe-S] cluster scaffold protein carrying a [4Fe-4S]2+ cluster + 2 S-Adenosyl-L-methionine + 2 Reduced [2Fe-2S] ferredoxin + 8 H+ <=> Enzyme N6-(dihydrolipoyl)lysine + [Fe-S] cluster scaffold protein + 2 Hydrogen sulfide + 4 Fe2+ + 2 L-Methionine + 2 5'-Deoxyadenosine + 2 Oxidized [2Fe-2S] ferredoxin (R12423, EC 2.8.1.8). Catalysed by lipoyl synthase: lipA (CW733_09665).
3) From the substrate of step 1: Octanoyl-[acp] => [Glycine cleavage system H]-N6-octanoyl-L-lysine. Octanoyl-[acp] + Glycine cleavage system H <=> [Glycine cleavage system H]-N6-octanoyl-L-lysine + Acyl-carrier protein (R12428, EC 2.3.1.181). Catalysed by lipoyl(octanoyl) transferase: CW733_16270.
4) [Glycine cleavage system H]-N6-octanoyl-L-lysine => Dihydrolipoylprotein. [Glycine cleavage system H]-N6-octanoyl-L-lysine + [Fe-S] cluster scaffold protein carrying a [4Fe-4S]2+ cluster + 2 S-Adenosyl-L-methionine + 2 Reduced [2Fe-2S] ferredoxin + 8 H+ <=> Dihydrolipoylprotein + [Fe-S] cluster scaffold protein + 2 Hydrogen sulfide + 4 Fe2+ + 2 L-Methionine + 2 5'-Deoxyadenosine + 2 Oxidized [2Fe-2S] ferredoxin (R12424, EC 2.8.1.8). Catalysed by lipoyl synthase: lipA.

Glycine cleavage system (module M00621, complete in this genome):
1) Glycine + Lipoylprotein <=> [Protein]-S8-aminomethyldihydrolipoyllysine + CO2 (R03425, EC 1.4.4.2). Catalysed by glycine cleavage system P protein (glycine dehydrogenase): gcvP (CW733_15150).
2) [Protein]-S8-aminomethyldihydrolipoyllysine + Tetrahydrofolate <=> Dihydrolipoylprotein + 5,10-Methylenetetrahydrofolate + Ammonia (R04125, EC 2.1.2.10). Catalysed by glycine cleavage system T protein (aminomethyltransferase): gcvT (CW733_05395).
3) Dihydrolipoylprotein <=> Lipoylprotein. Dihydrolipoylprotein + NAD+ <=> Lipoylprotein + NADH + H+ (R03815, EC 1.8.1.4). Catalysed by dihydrolipoyl dehydrogenase: lpdA.
4) From the substrate of step 2: Glycine + Tetrahydrofolate => Ammonia + 5,10-Methylenetetrahydrofolate. Glycine + Tetrahydrofolate + NAD+ <=> 5,10-Methylenetetrahydrofolate + Ammonia + CO2 + NADH + H+ (R01221, EC 1.4.1.27). Catalysed by glycine cleavage system P protein (glycine dehydrogenase): gcvP; dihydrolipoyl dehydrogenase: lpdA; glycine cleavage system T protein (aminomethyltransferase): gcvT; glycine cleavage system H protein: gcvH (CW733_14595).

Further reactions:
* 2-Oxoglutarate + Thiamin diphosphate => 3-Carboxy-1-hydroxypropyl-ThPP. 2-Oxoglutarate + Thiamin diphosphate <=> 3-Carboxy-1-hydroxypropyl-ThPP + CO2 (R00621, EC 1.2.4.2). Catalysed by 2-oxoglutarate dehydrogenase E1 component: CW733_11035.
* 3-Carboxy-1-hydroxypropyl-ThPP + Enzyme N6-(lipoyl)lysine <=> [Dihydrolipoyllysine-residue succinyltransferase] S-succinyldihydrolipoyllysine + Thiamin diphosphate (R03316, EC 1.2.4.2). Catalysed by 2-oxoglutarate dehydrogenase E1 component: CW733_11035.
* Links Thiamin diphosphate + 3-Methyl-2-oxobutanoic acid and 2-Methyl-1-hydroxypropyl-ThPP. 3-Methyl-2-oxobutanoic acid + Thiamin diphosphate <=> 2-Methyl-1-hydroxypropyl-ThPP + CO2 (R07599, EC 1.2.4.4). Catalysed by 2-oxoisovalerate dehydrogenase E1 component: CW733_04870, CW733_15420.
* Links 2-Methyl-1-hydroxypropyl-ThPP + Enzyme N6-(lipoyl)lysine and Thiamin diphosphate + [Dihydrolipoyllysine-residue (2-methylpropanoyl)transferase] S-(2-methylpropanoyl)dihydrolipoyllysine. 2-Methyl-1-hydroxypropyl-ThPP + Enzyme N6-(lipoyl)lysine <=> [Dihydrolipoyllysine-residue (2-methylpropanoyl)transferase] S-(2-methylpropanoyl)dihydrolipoyllysine + Thiamin diphosphate (R07600, EC 1.2.4.4). Catalysed by 2-oxoisovalerate dehydrogenase E1 component: CW733_04870, CW733_15420.
* Links Thiamin diphosphate + 4-Methyl-2-oxopentanoate and 3-Methyl-1-hydroxybutyl-ThPP. 4-Methyl-2-oxopentanoate + Thiamin diphosphate <=> 3-Methyl-1-hydroxybutyl-ThPP + CO2 (R07601, EC 1.2.4.4). Catalysed by 2-oxoisovalerate dehydrogenase E1 component: CW733_04870, CW733_15420.
* Links 3-Methyl-1-hydroxybutyl-ThPP + Enzyme N6-(lipoyl)lysine and Thiamin diphosphate + [Dihydrolipoyllysine-residue (2-methylpropanoyl)transferase] S-(3-methylbutanoyl)dihydrolipoyllysine. 3-Methyl-1-hydroxybutyl-ThPP + Enzyme N6-(lipoyl)lysine <=> [Dihydrolipoyllysine-residue (2-methylpropanoyl)transferase] S-(3-methylbutanoyl)dihydrolipoyllysine + Thiamin diphosphate (R07602, EC 1.2.4.4). Catalysed by 2-oxoisovalerate dehydrogenase E1 component: CW733_04870, CW733_15420.
* Links Thiamin diphosphate + (S)-3-Methyl-2-oxopentanoic acid and 2-Methyl-1-hydroxybutyl-ThPP. (S)-3-Methyl-2-oxopentanoic acid + Thiamin diphosphate <=> 2-Methyl-1-hydroxybutyl-ThPP + CO2 (R07603, EC 1.2.4.4). Catalysed by 2-oxoisovalerate dehydrogenase E1 component: CW733_04870, CW733_15420.
* Links 2-Methyl-1-hydroxybutyl-ThPP + Enzyme N6-(lipoyl)lysine and Thiamin diphosphate + [Dihydrolipoyllysine-residue (2-methylpropanoyl)transferase] S-(2-methylbutanoyl)dihydrolipoyllysine. 2-Methyl-1-hydroxybutyl-ThPP + Enzyme N6-(lipoyl)lysine <=> [Dihydrolipoyllysine-residue (2-methylpropanoyl)transferase] S-(2-methylbutanoyl)dihydrolipoyllysine + Thiamin diphosphate (R07604, EC 1.2.4.4). Catalysed by 2-oxoisovalerate dehydrogenase E1 component: CW733_04870, CW733_15420.
* [Dihydrolipoyllysine-residue succinyltransferase] S-glutaryldihydrolipoyllysine => Enzyme N6-(dihydrolipoyl)lysine + Glutaryl-CoA. Glutaryl-CoA + Enzyme N6-(dihydrolipoyl)lysine <=> CoA + [Dihydrolipoyllysine-residue succinyltransferase] S-glutaryldihydrolipoyllysine (R02571, EC 2.3.1.61). Catalysed by 2-oxoglutarate dehydrogenase E2 component (dihydrolipoamide succinyltransferase): CW733_08595, CW733_11025, CW733_15410.
* [Dihydrolipoyllysine-residue succinyltransferase] S-succinyldihydrolipoyllysine => Succinyl-CoA + Enzyme N6-(dihydrolipoyl)lysine. Succinyl-CoA + Enzyme N6-(dihydrolipoyl)lysine <=> CoA + [Dihydrolipoyllysine-residue succinyltransferase] S-succinyldihydrolipoyllysine (R02570, EC 2.3.1.61). Catalysed by 2-oxoglutarate dehydrogenase E2 component (dihydrolipoamide succinyltransferase): CW733_08595, CW733_11025, CW733_15410.

Modules complete in this genome:
* Glycine cleavage system (M00621)
* Pyruvate oxidation, pyruvate => acetyl-CoA (M00307)
* Lipoic acid biosynthesis, plants and bacteria, octanoyl-ACP => dihydrolipoyl-E2/H (M00881)
